EMBL GEMs Immundisolibacter cernigliae TR3 2: Nitrogen metabolism
Organism: Immundisolibacter cernigliae TR3 2
13 reactions and 15 genes.
The model file names no subsystems; reactions are grouped by the subsystem or pathway that their identifiers have in BiGG, VMH, KEGG or MetaCyc, so a group may be only a fragment of its pathway.

1. Agmatine deaminase, EC 3.5.3.12
   Agmatine + H2O → H+ + Ammonium + N-Carbamoylputrescine  (cytosol)
   Genes: WP_068808505.1

2. N-carbamoylputrescine amidohydrolase
   2 H+ + 2 H2O + N-Carbamoylputrescine → Bicarbonate + Ammonium + Putrescine  (cytosol)
   Genes: WP_068807314.1

3. Allantoinase, EC 3.5.2.5
   Allantoin + H2O → Allantoate + H+  (cytosol)
   Genes: WP_068805032.1

4. GLYCL 2, EC 2.1.2.10
   CO2 + 5,10-Methylenetetrahydrofolate + Nicotinamide adenine dinucleotide - reduced + Ammonium → Glycine + Nicotinamide adenine dinucleotide + 5,6,7,8-Tetrahydrofolate  (cytosol)
   Genes: WP_075968179.1

5. Nitrous oxide reductase (nadh), EC 1.7.99.6
   H+ + Nitrous oxide + Nicotinamide adenine dinucleotide - reduced → H2O + Nicotinamide adenine dinucleotide + Nitrogen  (cytosol)
   Genes: WP_068808364.1

6. Nitrogenase
   16 ATP + 16 H2O + 4 Ferredoxin (reduced form 4:2) + Nitrogen → 16 ADP + 6 H+ + H2 + 2 Ammonium + 16 Phosphate + 4 Ferredoxin (oxidized form 4:2)  (cytosol)
   Genes: WP_068802277.1 and WP_068802292.1 and WP_068802293.1 and WP_068802294.1 and WP_068802304.1 and WP_068802305.1 and WP_068802308.1

7. Nitric oxide dioxygenase, EC 1.14.12.17
   Nicotinamide adenine dinucleotide - reduced + 2 Nitric oxide + 2 O2 → H+ + Nicotinamide adenine dinucleotide + 2 Nitrate  (cytosol)
   Genes: WP_068805289.1

8. Ferredoxin-nitrate reductase, EC 1.7.7.2
   2 H+ + Nitrate + 2 Reduced ferredoxin → H2O + Nitrite + 2 Oxidized ferredoxin  (cytosol)
   Genes: WP_068802348.1

9. Nitrate reductase (Cytochrome c) periplasmic
   4 H+ [cytosol] + Nitrate [cytosol] + 2 Ferrocytochrome C [cytosol] → H2O [cytosol] + Nitrite [cytosol] + 2 H+ [periplasm] + 2 Ferricytochrome c [cytosol]

10. Nitric oxide dioxygenase, EC 1.14.12.17
   Nicotinamide adenine dinucleotide phosphate - reduced + 2 Nitric oxide + 2 O2 → H+ + Nicotinamide adenine dinucleotide phosphate + 2 Nitrate  (cytosol)
   Genes: WP_068805289.1

11. Nitric Oxide reductase (cytochrome b) periplasmic
   Menaquinol 8 [cytosol] + 2 Nitric oxide [periplasm] → Menaquinone 8 [cytosol] + H2O [periplasm] + Nitrous oxide [periplasm]

12. Nitrite Reductase (Menaquinole-8, periplasm)
   3 Menaquinol 8 [cytosol] + 2 H+ [periplasm] + Nitrite [periplasm] → 3 Menaquinone 8 [cytosol] + 2 H2O [periplasm] + Ammonium [periplasm]

13. Ureidoglycolate hydrolase, EC 3.5.3.19
   2 H+ + H2O + (-)-Ureidoglycolate → CO2 + Glyoxylate + 2 Ammonium  (cytosol)
   Genes: WP_068807312.1

Genes: WP_068808505.1, WP_068805032.1, WP_068807314.1, WP_075968179.1, WP_068808364.1, WP_068802348.1, WP_068802277.1, WP_068802292.1, WP_068802293.1, WP_068802294.1, WP_068802304.1, WP_068802305.1, WP_068802308.1, WP_068805289.1, WP_068807312.1